MapMan bin: Protein biosynthesis > ribosome biogenesis > large ribosomal subunit (LSU) > LSU proteome > component RPL10a
Species: Saccharum spontaneum
Database: MapMan bin assignment (PLAZA 5.0)
Identifier: 17.1.2.1.10
Parent bin: Protein biosynthesis > ribosome biogenesis > large ribosomal subunit (LSU) > LSU proteome

Genes assigned to this bin (14):
Sspon.02G0018730-1A, Sspon.02G0018730-2B, Sspon.02G0018730-3D, Sspon.02G0057330-1D, Sspon.03G0002250-1A, Sspon.03G0002250-2C, Sspon.06G0004210-1A, Sspon.06G0004210-1P, Sspon.06G0004210-1T, Sspon.06G0004210-2B, Sspon.06G0004210-2T, Sspon.06G0004210-3C, Sspon.06G0004210-4D, Sspon.06G0028840-1C
